flurbiprofen pharmacodynamics pathway
Chlorocebus sabaeus, Rat Genome Database Pathway Ontology annotations

The pathway of flurbiprofen-target interaction and of the biochemical or physiological responses to drug. The drug is used in the treatment of arthritis and dental pain and also as a pre-operative solution.  Genetic variations can cause differences in the response of the organism to the drug.

Identifier: PW:0002524
Parent terms: is a flurbiprofen drug pathway
Evidence codes: ISO sequence orthology

Genes annotated directly: ISO from SMPDB (27):
- AKR1C3 (aldo-keto reductase family 1 member C3)
- ALOX12 (arachidonate 12-lipoxygenase, 12S type)
- ALOX12B (arachidonate 12-lipoxygenase, 12R type)
- ALOX15 (arachidonate 15-lipoxygenase)
- ALOX15B (arachidonate 15-lipoxygenase type B)
- ALOX5 (arachidonate 5-lipoxygenase)
- CYP2B6 (cytochrome P450 family 2 subfamily B member 6)
- CYP2C8 (cytochrome P450 family 2 subfamily C member 8)
- CYP2E1 (cytochrome P450 family 2 subfamily E member 1)
- CYP2J2 (cytochrome P450 family 2 subfamily J member 2)
- CYP2U1 (cytochrome P450 family 2 subfamily U member 1)
- CYP4F3 (cytochrome P450 family 4 subfamily F member 3)
- CYP4F8 (cytochrome P450 family 4 subfamily F member 8)
- EPHX2 (epoxide hydrolase 2)
- GGT1 (gamma-glutamyltransferase 1)
- GPX1 (glutathione peroxidase 1)
- LOC103218526 (carbonyl reductase [NADPH] 1)
- LTA4H (leukotriene A4 hydrolase)
- LTC4S (leukotriene C4 synthase)
- PLA2G4B (phospholipase A2 group IVB)
- PRXL2B (peroxiredoxin like 2B)
- PTGDS (prostaglandin D2 synthase)
- PTGES (prostaglandin E synthase)
- PTGIS (prostaglandin I2 synthase)
- PTGS1 (prostaglandin-endoperoxide synthase 1)
- PTGS2 (prostaglandin-endoperoxide synthase 2)
- TBXAS1 (thromboxane A synthase 1)
